L-asparagine biosynthesis in Mesocricetibacter intestinalis

Class: Amino-acid biosynthesis. Proteins placed by automatic annotation (unreviewed entries).

Sub-pathway: L-asparagine from L-aspartate (ammonia route)
Step 1 of 1: aspartate--ammonia ligase (EC 6.3.1.1). Genes: asnA (EDC45_1931, A0A4R6VA73), asnA (EDC45_0894, A0A4R6VEQ9)
  L-aspartate + NH4(+) + ATP = L-asparagine + AMP + diphosphate + H(+) [RHEA:11372]
